Glycine and Serine Metabolism in Actinokineospora terrae DSM 44260
Subsystem of EMBL GEMs Actinokineospora terrae DSM 44260, a genome-scale metabolic model of Actinokineospora terrae DSM 44260. It holds 9 reactions and 15 genes.
The model file names no subsystems; reactions are grouped by the subsystem or pathway that their identifiers have in BiGG, VMH, KEGG or MetaCyc, so a group may be only a fragment of its pathway.

1. D-serine dehydrogenase
   NADP+ + D-Serine <=> 2-Aminomalonate semialdehyde + H+ + NADPH  (cytosol)
   Genes: WP_092781263.1 or WP_092781981.1

2. L-serine dehydrogenase, EC 1.1.1.276
   NADP+ + L-Serine <=> 2-Aminomalonate semialdehyde + H+ + NADPH  (cytosol)
   Genes: WP_092781263.1 or WP_092781981.1

3. Phosphoglycerate dehydrogenase, EC 1.1.1.95
   3-Phospho-D-glycerate + NAD+ => 3-Phosphohydroxypyruvate + H+ + NADH  (cytosol)
   Genes: WP_092776680.1

4. Phosphoserine transaminase, EC 2.6.1.52
   3-Phosphohydroxypyruvate + L-Glutamate => 2-Oxoglutarate + O-Phospho-L-serine  (cytosol)
   Genes: WP_092779562.1

5. Phosphoserine phosphatase (L-serine), EC 3.1.3.3
   H2O + O-Phospho-L-serine => Phosphate + L-Serine  (cytosol)
   Genes: WP_092781219.1 or WP_092783612.1 or WP_092786990.1

6. Glycine hydroxymethyltransferase, reversible, EC 2.1.2.1
   L-Serine + 5,6,7,8-Tetrahydrofolate <=> Glycine + H2O + 5,10-Methylenetetrahydrofolate  (cytosol)
   Genes: WP_092779012.1 or WP_092779272.1

7. Glycine C-acetyltransferase, EC 2.3.1.37
   Acetyl-CoA + Glycine <=> L-2-Amino-3-oxobutanoate + CoA  (cytosol)
   Genes: WP_092786736.1

8. L-serine deaminase, EC 4.3.1.19
   L-Serine => Ammonium + Pyruvate  (cytosol)
   Genes: WP_092774333.1 or WP_092779014.1 or WP_092779428.1

9. L-threonine dehydrogenase, EC 1.1.1.103
   NAD+ + L-Threonine => L-2-Amino-3-oxobutanoate + H+ + NADH  (cytosol)
   Genes: WP_092783924.1 or WP_092786738.1